Ribosome 30S subunit in Sulfidibacter corallicola M133

Genome GCF_017498545.1 (Acidobacteriota); 20 of 21 orthologous groups present.

- RpsA, Ribosomal protein S1 (COG0539): J3U87_RS19205 (WP_237377394.1, 465 aa), J3U87_RS21855 (WP_237377903.1, 666 aa)
- RpsB, Ribosomal protein S2 (COG0052): J3U87_RS30780 (WP_237379634.1, 264 aa)
- RpsC, Ribosomal protein S3 (COG0092): J3U87_RS19880 (WP_237377525.1, 204 aa)
- RpsD, Ribosomal protein S4 or related protein (COG0522): J3U87_RS29605 (WP_237379403.1, 208 aa)
- RpsE, Ribosomal protein S5 (COG0098): J3U87_RS19930 (WP_237384518.1, 158 aa)
- RpsF, Ribosomal protein S6 (COG0360): J3U87_RS10830 (WP_237383055.1, 126 aa)
- RpsG, Ribosomal protein S7 (COG0049): J3U87_RS19835 (WP_237377516.1, 156 aa)
- RpsH, Ribosomal protein S8 (COG0096): J3U87_RS19915 (WP_237384517.1, 133 aa)
- RpsI, Ribosomal protein S9 (COG0103): J3U87_RS30785 (WP_237379635.1, 130 aa)
- RpsJ, Ribosomal protein S10 (COG0051): J3U87_RS19845 (WP_237377518.1, 107 aa)
- RpsK, Ribosomal protein S11 (COG0100): J3U87_RS19960 (WP_237377539.1, 132 aa)
- RpsL, Ribosomal protein S12 (COG0048): J3U87_RS19830 (WP_237377515.1, 126 aa)
- RpsM, Ribosomal protein S13 (COG0099): J3U87_RS19955 (WP_237377538.1, 122 aa)
- RpsN, Ribosomal protein S14 (COG0199): J3U87_RS34835 (WP_237380840.1, 101 aa)
- RpsO, Ribosomal protein S15P/S13E (COG0184): J3U87_RS11480 (WP_237383177.1, 88 aa)
- RpsP, Ribosomal protein S16 (COG0228): J3U87_RS08885 (WP_237382687.1, 80 aa)
- RpsQ, Ribosomal protein S17 (COG0186): J3U87_RS19895 (WP_237377528.1, 84 aa)
- RpsS, Ribosomal protein S19 (COG0185): J3U87_RS19870 (WP_237377523.1, 94 aa)
- RpsT, Ribosomal protein S20 (COG0268): J3U87_RS07015 (WP_237382322.1, 86 aa)
- RpsU, Ribosomal protein S21 (COG0828): J3U87_RS26585 (WP_237378819.1, 71 aa)
Not found in this genome: RpsR (COG0238)
